Carbohydrate-active enzymes of one genome, by CAZy family (locus or protein name [GenBank protein]).
Glycoside Hydrolases (GH) in 74 proteins; GlycosylTransferases (GT) in 65 proteins; Polysaccharide Lyases (PL) in 3 proteins; Carbohydrate Esterases (CE) in 6 proteins; Carbohydrate-Binding Modules (CBM) in 9 proteins

GH1 (1): AMK06_CH03870 [ANM18725.1]
GH2 (4): AMK06_CH04265 [ANM19104.1]; AMK06_CH03936 (LacZ) [ANM18791.1]; AMK06_CH00540 [ANM15485.1]; AMK06_CH02599 [ANM17489.1]
GH3 (4): AMK06_PE00575 (Bgls-2) [ANM21335.1]; AMK06_PD00254 [ANM20533.1]; AMK06_PC100050 (Bgls-1) [ANM19962.1]; AMK06_CH01891 (NagZ) [ANM16798.1]
GH4 (2): AMK06_PD00117 (Agal-1) [ANM20396.1]; AMK06_PD00122 (Agal-2) [ANM20401.1]
GH5 (1): AMK06_CH00273 [ANM15227.1]
GH8 (1): AMK06_CH01585 [ANM16513.1]
GH10 (1): AMK06_CH03408 [ANM18282.1]
GH13 (6): AMK06_PD00008 (TreY) [ANM20288.1]; AMK06_CH02409 (TreS) [ANM17301.1]; AMK06_CH00765 (AglA) [ANM15705.1]; AMK06_PE00334 [ANM21094.1]; AMK06_PD00320 (MalL) [ANM20599.1]; AMK06_CH03258 [ANM18134.1]
GH16 (1): AMK06_CH03577 [ANM18450.1]
GH19 (1): AMK06_CH01328 [ANM16259.1]
GH20 (2): AMK06_CH03917 [ANM18772.1]; AMK06_PD00360 [ANM20639.1]
GH23 (4): AMK06_CH03032 [ANM17912.1]; AMK06_CH01863 [ANM16772.1]; AMK06_CH03027 [ANM17907.1]; AMK06_CH01411 [ANM16341.1]
GH24 (2): AMK06_CH01165 [ANM16099.1]; AMK06_CH01987 [ANM16889.1]
GH25 (3): AMK06_CH01463 [ANM16391.1]; AMK06_CH02394 [ANM17286.1]; AMK06_CH03036 [ANM17916.1]
GH26 (1): AMK06_CH00079 [ANM15039.1]
GH28 (1): AMK06_PE00363 [ANM21123.1]
GH29 (2): AMK06_PE00379 [ANM21139.1]; AMK06_PA00048 [ANM19295.1]
GH32 (1): AMK06_PE00048 [ANM20808.1]
GH33 (1): neuraminidase [ANM19578.1]
GH38 (1): AMK06_PE00582 [ANM21342.1]
GH39 (1): AMK06_PA00056 [ANM19303.1]
GH42 (1): AMK06_CH02823 [ANM17709.1]
GH43+CBM91 (1): AMK06_CH02595 (XynB) [ANM17485.1]
GH51 (1): AMK06_PD00141 (AbfA) [ANM20420.1]
GH77 (1): AMK06_PE00315 [ANM21075.1]
GH78 (1): AMK06_PA00046 [ANM19293.1]
GH88 (1): AMK06_PE00395 (UgL) [ANM21155.1]
GH94 (1): AMK06_PD00364 [ANM20643.1]
GH102 (1): AMK06_CH00009 [ANM14976.1]
GH103 (4): AMK06_CH03037 [ANM17917.1]; AMK06_CH00164 [ANM15122.1]; AMK06_CH03786 [ANM18642.1]; AMK06_CH04382 [ANM19220.1]
GH105 (1): AMK06_PE00364 [ANM21124.1]
GH127 (1): AMK06_CH04090 [ANM18931.1]
GH136 (1): AMK06_CH01989 [ANM16891.1]
GH141 (1): AMK06_PB00204 [ANM19740.1]
GH144 (1): AMK06_CH04253 [ANM19092.1]
GH154 (2): AMK06_CH00082 [ANM15042.1]; AMK06_PE00399 [ANM21159.1]
GHnc (5): AMK06_CH03423 [ANM18297.1]; AMK06_CH00609 [ANM15551.1]; AMK06_CH00743 [ANM15683.1]; AMK06_CH02757 [ANM17645.1]; AMK06_CH02756 [ANM17644.1]
GHnc+GH13 (1): AMK06_PE00335 (GlgE) [ANM21095.1]
GT1 (4): AMK06_CH03419 (fragment) [ANM18293.1]; AMK06_PD00041 [ANM20321.1]; AMK06_PD00039 [ANM20319.1]; AMK06_CH03418 (fragment) [ANM18292.1]
GT2 (17): AMK06_CH03394 (fragment) [ANM18268.1]; AMK06_CH01368 [ANM16299.1]; AMK06_CH00077 [ANM15037.1]; AMK06_CH00829 [ANM15768.1]; AMK06_PE00052 [ANM20812.1]; AMK06_CH00312 [ANM15264.1]; AMK06_CH03417 [ANM18291.1]; AMK06_CH03415 [ANM18289.1]; AMK06_CH03395 [ANM18269.1]; AMK06_CH02918 [ANM17802.1]; AMK06_CH01565 [ANM16493.1]; AMK06_CH01161 [ANM16095.1]; AMK06_CH01583 [ANM16511.1]; AMK06_PB00201 [ANM19737.1]; AMK06_PC100296 (NodC) [ANM20206.1]; AMK06_CH03416 [ANM18290.1]; AMK06_CH03399 [ANM18273.1]
GT2+CEnc (1): AMK06_CH03398 [ANM18272.1]
GT4 (14): AMK06_PD00057 [ANM20337.1]; AMK06_CH03579 [ANM18452.1]; AMK06_CH03580 [ANM18453.1]; AMK06_PB00200 [ANM19736.1]; AMK06_CH03270 [ANM18146.1]; AMK06_CH00828 [ANM15767.1]; AMK06_CH03409 [ANM18283.1]; AMK06_CH01602 [ANM16529.1]; AMK06_PB00067 [ANM19603.1]; AMK06_CH04262 [ANM19101.1]; AMK06_CH03139 (LpcC) [ANM18018.1]; AMK06_CH04264 [ANM19103.1]; AMK06_PB00199 [ANM19735.1]; AMK06_PD00040 [ANM20320.1]
GT5 (1): AMK06_CH03822 (GlgA) [ANM18677.1]
GT8 (3): AMK06_CH03588 [ANM18461.1]; AMK06_CH03157 [ANM18035.1]; AMK06_CH03666 [ANM18529.1]
GT19 (1): AMK06_CH02075 (LpxB) [ANM16974.1]
GT20 (1): AMK06_CH00536 (OtsA) [ANM15481.1]
GT23 (1): AMK06_PC100298 (NodZ) [ANM20208.1]
GT25 (1): AMK06_CH01113 [ANM16049.1]
GT26 (2): AMK06_CH00758 [ANM15698.1]; AMK06_PB00205 [ANM19741.1]
GT28 (1): AMK06_CH03014 (MurG) [ANM17895.1]
GT30 (1): AMK06_CH00894 [ANM15832.1]
GT35 (1): AMK06_CH03819 (GlgP) [ANM18674.1]
GT41 (1): AMK06_CH00734 [ANM15674.1]
GT51 (6): AMK06_CH01304 [ANM16235.1]; AMK06_CH01691 (MrcA) [ANM16611.1]; AMK06_PD00009 [ANM20289.1]; AMK06_CH00189 [ANM15146.1]; AMK06_CH01176 [ANM16110.1]; AMK06_CH04306 (MtgA) [ANM19145.1]
GT83 (3): AMK06_CH01367 [ANM16298.1]; AMK06_CH01369 [ANM16300.1]; AMK06_CH01366 [ANM16297.1]
GT84+GH189+GH94 (1): AMK06_CH04322 (NdvB) [ANM19161.1]
GT119 (1): AMK06_CH03015 (FtsW) [ANM17896.1]
GT121 (1): AMK06_PB00005 [ANM19541.1]
GTnc (3): AMK06_CH03584 [ANM18457.1]; AMK06_CH03589 [ANM18462.1]; AMK06_CH00919 [ANM15857.1]
PL3 (1): AMK06_PC100073 [ANM19985.1]
PL33 (1): AMK06_PE00392 [ANM21152.1]
PLnc (1): AMK06_CH02031 [ANM16931.1]
CE4 (3): AMK06_CH01504 (fragment) [ANM16432.1]; AMK06_PC100297 (NodB) [ANM20207.1]; AMK06_CH03310 [ANM18186.1]
CE9 (1): AMK06_CH04279 (NagA) [ANM19118.1]
CE11 (1): AMK06_CH03006 (LpxC) [ANM17887.1]
CBM48+GH13 (5): AMK06_PE00316 (TreZ) [ANM21076.1]; AMK06_CH03824 (Glgx-1) [ANM18679.1]; AMK06_PE00333 (Glgβ-2) [ANM21093.1]; AMK06_PD00169 (Glgx-2) [ANM20448.1]; AMK06_CH03820 (Glgβ-1) [ANM18675.1]
CBM50 (2): AMK06_CH03775 [ANM18631.1]; AMK06_CH01448 [ANM16377.1]
CBM50+CBM50 (1): AMK06_CH01900 [ANM16807.1]

Name of this entry: Rhizobium sp. N541.